Cysteine and methionine metabolism - Staphylococcus lugdunensis HKU09-01
KEGG pathway slg00270
Organism: Staphylococcus lugdunensis HKU09-01 (Prokaryotes > Bacteria > Bacilli > Staphylococcus)
The steps and any description are KEGG's general ones. This genome's genes are matched to them by orthology.
Class: Metabolism > Amino acid metabolism

Cysteine and methionine are sulfur-containing amino acids. Cysteine is synthesized from serine through different pathways in different organism groups. In bacteria and plants, cysteine is converted from serine (via acetylserine) by transfer of hydrogen sulfide. In animals, methionine-derived homocysteine is used as sulfur source and its condensation product with serine (cystathionine) is converted to cysteine. Cysteine is metabolized to pyruvate in multiple routes. Methionine is an essential amino acid, which animals cannot synthesize. In bacteria and plants, methionine is synthesized from aspartate. S-Adenosylmethionine (SAM), synthesized from methionine and ATP, is a methyl group donor in many important transfer reactions including DNA methylation for regulation of gene expression. SAM may also be used to regenerate methionine in the methionine salvage pathway.

## Methionine biosynthesis, aspartate => homoserine => methionine (module M00017, complete in this genome)
(1) L-Aspartate => 4-Phospho-L-aspartate. ATP + L-Aspartate <=> ADP + 4-Phospho-L-aspartate (R00480, EC 2.7.2.4). Catalysed by aspartate kinase: SLGD_01486, SLGD_01571.
(2) 4-Phospho-L-aspartate => L-Aspartate 4-semialdehyde. L-Aspartate 4-semialdehyde + Orthophosphate + NADP+ <=> 4-Phospho-L-aspartate + NADPH + H+ (R02291, EC 1.2.1.11). Catalysed by aspartate-semialdehyde dehydrogenase: SLGD_01487.
(3) L-Aspartate 4-semialdehyde <=> L-Homoserine. L-Homoserine + NAD+ <=> L-Aspartate 4-semialdehyde + NADH + H+ (R01773, EC 1.1.1.3). Catalysed by homoserine dehydrogenase: SLGD_01570. Alternatively: L-Homoserine + NADP+ <=> L-Aspartate 4-semialdehyde + NADPH + H+ (R01775, EC 1.1.1.3). Catalysed by homoserine dehydrogenase: SLGD_01570.
(4) L-Homoserine <=> O-Succinyl-L-homoserine. Succinyl-CoA + L-Homoserine <=> CoA + O-Succinyl-L-homoserine (R01777, EC 2.3.1.46). Catalysed by homoserine O-acetyltransferase/O-succinyltransferase: SLGD_02557.
(5) O-Succinyl-L-homoserine => L-Cystathionine. O-Succinyl-L-homoserine + L-Cysteine <=> L-Cystathionine + Succinate (R03260, EC 2.5.1.48). Catalysed by cystathionine gamma-synthase: SLGD_02500.
(6) From the product of step 3: L-Homoserine => O-Phospho-L-homoserine. ATP + L-Homoserine <=> ADP + O-Phospho-L-homoserine (R01771, EC 2.7.1.39). Catalysed by homoserine kinase: SLGD_01568.
(7) O-Phospho-L-homoserine => L-Cystathionine. Reaction R13363. No gene is listed for this step.
(8) L-Cystathionine => L-Homocysteine. L-Cystathionine + H2O <=> L-Homocysteine + Ammonia + Pyruvate (R01286, EC 4.4.1.13). Catalysed by cysteine-S-conjugate beta-lyase: SLGD_02501; cysteine-S-conjugate beta-lyase: SLGD_00227.
(9) L-Homocysteine => L-Methionine. 5-Methyltetrahydrofolate + L-Homocysteine <=> Tetrahydrofolate + L-Methionine (R00946, EC 2.1.1.13). Catalysed by methionine synthase / methylenetetrahydrofolate reductase (NADH): SLGD_02502. Alternatively: 5-Methyltetrahydropteroyltri-L-glutamate + L-Homocysteine <=> Tetrahydropteroyltri-L-glutamate + L-Methionine (R04405, EC 2.1.1.14). Catalysed by 5-methyltetrahydropteroyltriglutamate--homocysteine methyltransferase: SLGD_02503.

## Cysteine biosynthesis, serine => cysteine (module M00021, complete in this genome)
(1) L-Serine <=> O-Acetyl-L-serine. L-Serine + Acetyl-CoA <=> O-Acetyl-L-serine + CoA (R00586, EC 2.3.1.30). Catalysed by serine O-acetyltransferase: SLGD_02360.
(2) O-Acetyl-L-serine + Hydrogen sulfide => L-Cysteine. O-Acetyl-L-serine + Hydrogen sulfide <=> L-Cysteine + Acetate (R00897, EC 2.5.1.47). Catalysed by cysteine synthase: SLGD_02395.

## Cysteine biosynthesis, methionine => cysteine (module M00609, partly present)
(1) L-Methionine => S-Adenosyl-L-methionine. Orthophosphate + Diphosphate + S-Adenosyl-L-methionine <=> ATP + L-Methionine + H2O (R00177, EC 2.5.1.6). Catalysed by S-adenosylmethionine synthetase: SLGD_01149.
(2) S-Adenosyl-L-methionine => S-Adenosyl-L-homocysteine. Reaction R10404. No gene is listed for this step.
(3) S-Adenosyl-L-homocysteine => S-Ribosyl-L-homocysteine. S-Adenosyl-L-homocysteine + H2O <=> S-Ribosyl-L-homocysteine + Adenine (R00194, EC 3.2.2.9). Catalysed by adenosylhomocysteine nucleosidase: SLGD_01316.
(4) S-Ribosyl-L-homocysteine => L-Homocysteine. S-Ribosyl-L-homocysteine <=> (S)-4,5-Dihydroxypentane-2,3-dione + L-Homocysteine (R01291, EC 4.4.1.21). Catalysed by S-ribosylhomocysteine lyase: SLGD_00889.
(5) L-Homocysteine => L-Cystathionine. O-Acetyl-L-serine + L-Homocysteine <=> L-Cystathionine + Acetate (R10305, EC 2.5.1.134). Catalysed by cystathionine beta-synthase (O-acetyl-L-serine): SLGD_02457.
(6) L-Cystathionine <=> L-Cysteine. L-Cystathionine + H2O <=> L-Cysteine + Ammonia + 2-Oxobutanoate (R01001, EC 4.4.1.1). Catalysed by cystathionine gamma-lyase / homocysteine desulfhydrase: SLGD_02456.

## Further reactions
- 5'-Methylthioadenosine => 5-Methylthio-D-ribose. 5'-Methylthioadenosine + H2O <=> Adenine + 5-Methylthio-D-ribose (R01401, EC 3.2.2.9). Catalysed by adenosylhomocysteine nucleosidase: SLGD_01316.
- 5'-Methylthioadenosine => S-Methyl-5-thio-D-ribose 1-phosphate. 5'-Methylthioadenosine + Orthophosphate <=> Adenine + S-Methyl-5-thio-D-ribose 1-phosphate (R01402, EC 2.4.2.28). Catalysed by purine-nucleoside/S-methyl-5'-thioadenosine phosphorylase / adenosine deaminase: SLGD_01716.
- 4-Methylthio-2-oxobutanoic acid <=> L-Methionine. L-Glutamine + 4-Methylthio-2-oxobutanoic acid <=> 2-Oxoglutaramate + L-Methionine (R12507, EC 2.6.1.117). Catalysed by L-glutamine---4-(methylsulfanyl)-2-oxobutanoate aminotransferase: SLGD_00427.
- Methanethiol => L-Methionine. O-Acetyl-L-homoserine + Methanethiol <=> L-Methionine + Acetate (R00651, EC 2.5.1.49). Catalysed by O-acetylhomoserine (thiol)-lyase: SLGD_00524.
- L-Homoserine => O-Acetyl-L-homoserine. Acetyl-CoA + L-Homoserine <=> CoA + O-Acetyl-L-homoserine (R01776, EC 2.3.1.31). Catalysed by homoserine O-acetyltransferase/O-succinyltransferase: SLGD_02557.
- O-Acetyl-L-homoserine => L-Homocysteine. O-Acetyl-L-homoserine + Hydrogen sulfide <=> L-Homocysteine + Acetate (R01287, EC 2.5.1.49). Catalysed by O-acetylhomoserine (thiol)-lyase: SLGD_00524.
- O-Acetyl-L-homoserine => L-Homocysteine. O-Acetyl-L-homoserine + Thiosulfate + Thioredoxin + H+ <=> L-Homocysteine + Sulfite + Thioredoxin disulfide + Acetate (R02026). Catalysed by cystathionine gamma-synthase: SLGD_02500; O-acetylhomoserine (thiol)-lyase: SLGD_00524.
- O-Acetyl-L-homoserine => L-Cystathionine. O-Acetyl-L-homoserine + L-Cysteine <=> L-Cystathionine + Acetate (R03217, EC 2.5.1.48). Catalysed by cystathionine gamma-synthase: SLGD_02500.
- O-Succinyl-L-homoserine => 2-Oxobutanoate. O-Succinyl-L-homoserine + H2O <=> 2-Oxobutanoate + Succinate + Ammonia (R00999, EC 2.5.1.48). Catalysed by cystathionine gamma-synthase: SLGD_02500.
- 2-Oxobutanoate <=> (S)-2-Aminobutanoate. (S)-2-Aminobutanoate + 2-Oxoglutarate <=> 2-Oxobutanoate + L-Glutamate (R10991, EC 2.6.1.42). Catalysed by branched-chain amino acid aminotransferase: SLGD_02332.
- O-Succinyl-L-homoserine => L-Homocysteine. O-Succinyl-L-homoserine + Hydrogen sulfide <=> L-Homocysteine + Succinate (R01288, EC 2.5.1.48). Catalysed by cystathionine gamma-synthase: SLGD_02500.
- L-Cysteine <=> Pyruvate. L-Cysteine + H2O <=> Hydrogen sulfide + Pyruvate + Ammonia (R00782, EC 4.4.1.1, 4.4.1.13). Catalysed by cysteine-S-conjugate beta-lyase: SLGD_02501; cysteine-S-conjugate beta-lyase: SLGD_00227; cystathionine gamma-lyase / homocysteine desulfhydrase: SLGD_02456.
- Mercaptopyruvate => 3-Mercaptolactate. 3-Mercaptolactate + NAD+ <=> Mercaptopyruvate + NADH + H+ (R03104, EC 1.1.1.27). Catalysed by L-lactate dehydrogenase: SLGD_00048, SLGD_00459.
- L-Cystine => Thiocysteine. L-Cystine + H2O <=> Pyruvate + Ammonia + Thiocysteine (R02408, EC 4.4.1.1, 4.4.1.13). Catalysed by cysteine-S-conjugate beta-lyase: SLGD_02501; cysteine-S-conjugate beta-lyase: SLGD_00227; cystathionine gamma-lyase / homocysteine desulfhydrase: SLGD_02456.
- L-Serine => Dehydroalanine. L-Serine <=> Dehydroalanine + H2O (R00590, EC 4.3.1.17). Catalysed by L-serine dehydratase: SLGD_00469, SLGD_00470.
- 3-Phosphonooxypyruvate <=> 3-Phospho-D-glycerate. 3-Phospho-D-glycerate + NAD+ <=> 3-Phosphonooxypyruvate + NADH + H+ (R01513, EC 1.1.1.95). Catalysed by D-3-phosphoglycerate dehydrogenase / 2-oxoglutarate reductase: SLGD_01207.
- O-Phospho-L-serine => L-Cysteine. O-Phospho-L-serine + Hydrogen sulfide <=> L-Cysteine + Orthophosphate (R07274, EC 2.5.1.47). Catalysed by cysteine synthase: SLGD_02395.
- L-Methionine S-oxide => L-Methionine. L-Methionine + Thioredoxin disulfide + H2O <=> L-Methionine S-oxide + Thioredoxin (R02025, EC 1.8.4.14). Catalysed by L-methionine (R)-S-oxide reductase: SLGD_01212.
- (2R)-3-Sulfolactate <=> 3-Sulfopyruvate. (2R)-3-Sulfolactate + NAD+ <=> 3-Sulfopyruvate + NADH + H+ (R07136, EC 1.1.1.37). Catalysed by malate dehydrogenase: SLGD_02139.

## Compounds on the reference map, across all species
S-Adenosyl-L-methionine; S-Adenosyl-L-homocysteine; Pyruvate; L-Alanine; L-Aspartate; Glutathione; Sulfate; L-Serine; L-Methionine; Sulfite; L-Cysteine; 2-Oxobutanoate; L-Homocysteine; 5'-Methylthioadenosine; 3-Phospho-D-glycerate; L-Homoserine; Hydrogen sulfide; Methanethiol; L-Aspartate 4-semialdehyde; L-Cystine; L-Cysteate; 3-Sulfino-L-alanine; D-Cysteine; Mercaptopyruvate; O-Acetyl-L-serine; O-Phospho-L-serine; O-Acetyl-L-homoserine; O-Succinyl-L-homoserine; S-Adenosylmethioninamine; 4-Methylthio-2-oxobutanoic acid; 1-Aminocyclopropane-1-carboxylate; L-Homocystine; Thiocysteine; Dehydroalanine; L-Cystathionine; (S)-2-Aminobutanoate; L-Methionine S-oxide; 4-Phospho-L-aspartate; 5-Methylthio-D-ribose; N-Formylmethionine; 3-Phosphonooxypyruvate; S-Inosyl-L-homocysteine; S-Ribosyl-L-homocysteine; S-Methyl-5-thio-D-ribose 1-phosphate; S-Methyl-5-thio-D-ribulose 1-phosphate; Nicotianamine; Aminoacyl-L-methionine; S-Glutathionyl-L-cysteine; 3-Sulfinylpyruvate; 3-Sulfopyruvate; 3-Mercaptolactate; S-Sulfo-L-cysteine; Ethylene; 3-(Methylthio)propanoate; Sulfur dioxide; 1-Deoxy-D-xylulose 5-phosphate; HSO3-; (S)-3-Sulfolactate; (2R)-3-Sulfolactate; 1,2-Dihydroxy-5-(methylthio)pent-1-en-3-one; 2,3-Diketo-5-methylthiopentyl-1-phosphate; 2-Hydroxy-3-keto-5-methylthiopentenyl-1-phosphate; N-Acyl-L-homoserine lactone; 5'-S-Methyl-5'-thioinosine; gamma-L-Glutamyl-L-2-aminobutyrate; Ophthalmate; S-Methyl-1-thio-D-xylulose 5-phosphate

## Modules complete in this genome
- Cysteine biosynthesis, serine => cysteine (M00021)
- Methionine biosynthesis, aspartate => homoserine => methionine (M00017)

## Related pathways
- Glycolysis / Gluconeogenesis; Alanine, aspartate and glutamate metabolism; Glycine, serine and threonine metabolism; Valine, leucine and isoleucine biosynthesis; Taurine and hypotaurine metabolism; Glutathione metabolism; Pyruvate metabolism; Propanoate metabolism; Pantothenate and CoA biosynthesis; Terpenoid backbone biosynthesis; Sulfur metabolism
